A KEGG organism pathway
Organism: Vibrio syngnathi (Prokaryotes > Bacteria > other Gammaproteobacteria > Vibrio)
The steps and any description are KEGG's general ones. This genome's genes are matched to them by orthology.

## Reactions
- L-Tryptophan => Indole. L-Tryptophan + H2O <=> Indole + Pyruvate + Ammonia (R00673, EC 4.1.99.1). Catalysed by tryptophanase: tnaA (K08M4_12520).
- 3-Hydroxyanthranilate => Cinnavalininate. 2 3-Hydroxyanthranilate + 4 Oxygen <=> Cinnavalininate + 2 Superoxide + 2 Hydrogen peroxide + 2 H+ (R02670, EC 1.11.1.6). Catalysed by catalase: katA (K08M4_31320).
- 2-Oxoadipate => Glutaryl-CoA. 2-Oxoadipate + CoA + NAD+ <=> Glutaryl-CoA + CO2 + NADH + H+ (R01933, EC 1.2.1.-). Catalysed by dihydrolipoyl dehydrogenase: K08M4_02390, K08M4_05610; 2-oxoglutarate dehydrogenase E2 component (dihydrolipoamide succinyltransferase): sucB (K08M4_21230).
- Crotonoyl-CoA => (S)-3-Hydroxybutanoyl-CoA. (S)-3-Hydroxybutanoyl-CoA <=> Crotonoyl-CoA + H2O (R03026, EC 4.2.1.17). Catalysed by 3-hydroxyacyl-CoA dehydrogenase / enoyl-CoA hydratase / 3-hydroxybutyryl-CoA epimerase: fadJ (K08M4_08690); 3-hydroxyacyl-CoA dehydrogenase / enoyl-CoA hydratase / 3-hydroxybutyryl-CoA epimerase / enoyl-CoA isomerase: fadB (K08M4_00160).
- (S)-3-Hydroxybutanoyl-CoA => Acetoacetyl-CoA. (S)-3-Hydroxybutanoyl-CoA + NAD+ <=> Acetoacetyl-CoA + NADH + H+ (R01975, EC 1.1.1.35). Catalysed by 3-hydroxyacyl-CoA dehydrogenase / enoyl-CoA hydratase / 3-hydroxybutyryl-CoA epimerase: fadJ; 3-hydroxyacyl-CoA dehydrogenase / enoyl-CoA hydratase / 3-hydroxybutyryl-CoA epimerase / enoyl-CoA isomerase: fadB.

The pathway described above: Tryptophan metabolism - Vibrio syngnathi
KEGG pathway vsy00380
Class: Metabolism > Amino acid metabolism
